Organism: Sphingobium indicum UT26S. Proteins placed by automatic annotation (unreviewed entries).

Sub-pathway: D-glyceraldehyde 3-phosphate and glycerone phosphate from D-glucose
Step 2 of 4: glucose-6-phosphate isomerase (EC 5.3.1.9). Genes: pgi (SJA_C1-17100, D4Z1R2)
  alpha-D-glucose 6-phosphate = beta-D-fructose 6-phosphate [RHEA:11816]

Sub-pathway: D-glyceraldehyde 3-phosphate from glycerone phosphate
Step 1 of 1: triose-phosphate isomerase (EC 5.3.1.1). Genes: tpiA (SJA_C1-16120, D4Z1G4)
  D-glyceraldehyde 3-phosphate = dihydroxyacetone phosphate [RHEA:18585]

Sub-pathway: pyruvate from D-glyceraldehyde 3-phosphate
Step 2 of 5: phosphoglycerate kinase (EC 2.7.2.3). Genes: pgk (SJA_C1-13110, D4Z0L3)
  (2R)-3-phosphoglycerate + ATP = (2R)-3-phospho-glyceroyl phosphate + ADP [RHEA:14801]
Step 3 of 5: phosphoglycerate mutase (2,3-diphosphoglycerate-dependent) (EC 5.4.2.11); phosphoglycerate mutase (2,3-diphosphoglycerate-independent) (EC 5.4.2.12). Genes: gpm (SJA_C1-22960, D4Z3E8)
  (2R)-2-phosphoglycerate = (2R)-3-phosphoglycerate [RHEA:15901]
Step 4 of 5: phosphopyruvate hydratase (EC 4.2.1.11). Genes: eno (SJA_C1-14470, D4Z0Z9)
  (2R)-2-phosphoglycerate = phosphoenolpyruvate + H2O [RHEA:10164]
Step 5 of 5: pyruvate kinase (EC 2.7.1.40). Genes: pyk (SJA_C1-33520, D4Z6F4)
  pyruvate + ATP = phosphoenolpyruvate + ADP + H(+) [RHEA:18157]

Not placed at a step:
Other members. Genes: fbaB (SJA_C1-13130, D4Z0L5)

Pathway: glycolysis (carbohydrate degradation) in Sphingobium indicum UT26S.
